Organism: Oryza alta
Source: MapMan bin assignment (PLAZA 5.0)

Genes assigned to this bin (2):
- GWHGAZTO004387
- GWHGAZTO056725

MapMan bin: Solute transport > channels > VIC superfamily > voltage-gated calcium cation channel (TPC)
Identifier: 24.3.2.1
Parent bin: Solute transport > channels > VIC superfamily
